A KEGG organism pathway
Organism: Kwoniella dendrophila (Eukaryotes > Fungi > Basidiomycetes > Tremellomycetes)
Derived from the reference map by orthology, which does not show that the pathway is active here.

Interactions and regulation (reference wiring, genes placed by orthology)
- Key: -> activation, -| inhibition, => induced expression, =| repressed expression, --- binding, -+- dissociation, ..> indirect effect, -/- lost interaction, ... state change.
- L201_006802/L201_001528 --- L201_000050/L201_000081/L201_007466; L201_004869
- L201_000622 -> L201_004869
- L201_003466 --- the complex of L201_004216 + L201_000034/L201_003210
- L201_003983/L201_006335 --- L201_001550
- L201_001178 --- L201_001550; L201_007602

Genes
- L201_004610 (91095280): mannosyl-oligosaccharide alpha-1,2-mannosidase [K01230; EC 3.2.1.113]
- L201_007299 (91097968): S-phase kinase-associated protein 1 [K03094]
- L201_003905 (91094575): translation initiation factor 2 subunit 1 [K03237]
- L201_001168 (91091840): heat shock 70kDa protein 1/6/8 [K03283]
- L201_004153 (91094823): heat shock 70kDa protein 1/6/8 [K03283]
- L201_003254 (91093924): cullin 1 [K03347]
- L201_004972 (91095642): E3 ubiquitin-protein ligase RBX1 [K03868; EC 2.3.2.32]
- L201_000149 (91090821): ubiquilin [K04523]
- L201_005892 (91096562): ubiquitin-conjugating enzyme E2 J2 [K04554; EC 2.3.2.23]
- L201_005592 (91096262): ubiquitin-conjugating enzyme E2 G2 [K04555; EC 2.3.2.23]
- L201_004766 (91095436): mannosyl-oligosaccharide alpha-1,3-glucosidase [K05546; EC 3.2.1.207]
- L201_006246 (91096915): ubiquitin-conjugating enzyme E2 D [K06689; EC 2.3.2.23]
- L201_006859 (91097528): dolichyl-diphosphooligosaccharide---protein glycosyltransferase [K07151; EC 2.4.99.18]
- L201_006170 (91096839): S2P endopeptidase [K07765; EC 3.4.24.85]
- L201_004869 (91095539): GTP-binding protein SAR1 [K07953; EC 3.6.5.-]
- L201_000244 (91090916): serine/threonine-protein kinase/endoribonuclease IRE1 [K08852; EC 2.7.11.1, 3.1.26.-]
- L201_003210 (91093880): protein transport protein SEC61 subunit beta [K09481]
- L201_004911 (91095581): hypoxia up-regulated 1 [K09486]
- L201_008016 (91098684): heat shock protein 90kDa beta [K09487]
- L201_003547 (91094217): endoplasmic reticulum chaperone BiP [K09490; EC 5.6.1.10]
- L201_004450 (91095120): DnaJ homolog subfamily A member 2 [K09503]
- L201_004691 (91095361): DnaJ homolog subfamily A member 2 [K09503]
- L201_006227 (91096896): DnaJ homolog subfamily C member 1 [K09521]
- L201_002191 (91092863): DnaJ homolog subfamily C member 3 [K09523]
- L201_002918 (91093589): translocation protein SEC63 [K09540]
- L201_003620 (91094290): hsp70-interacting protein [K09562]
- L201_001403 (91092075): protein disulfide-isomerase A1 [K09580; EC 5.3.4.1]
- L201_002867 (91093538): protein disulfide-isomerase A6 [K09584; EC 5.3.4.1]
- L201_004426 (91095096): protein disulfide-isomerase A6 [K09584; EC 5.3.4.1]
- L201_006497 (91097166): lectin, mannose-binding 2 [K10082]
- L201_000485 (91091157): ER degradation enhancer, mannosidase alpha-like 1 [K10084]
- L201_001661 (91092333): protein OS-9 [K10088]
- L201_002284 (91092956): ubiquitin-conjugating enzyme E2 G1 [K10575; EC 2.3.2.23]
- L201_005616 (91096286): ubiquitin-conjugating enzyme E2 J1 [K10578; EC 2.3.2.23]
- L201_004108 (91094778): ubiquitin conjugation factor E4 B [K10597; EC 2.3.2.27]
- L201_002520 (91093192): E3 ubiquitin-protein ligase synoviolin [K10601; EC 2.3.2.27]
- L201_006309 (91096978): E3 ubiquitin-protein ligase MARCH6 [K10661; EC 2.3.2.27]
- L201_007175 (91097844): UV excision repair protein RAD23 [K10839]
- L201_000034 (91090706): protein transport protein SEC61 subunit alpha [K10956]
- L201_000205 (91090877): UDP-glucose:glycoprotein glucosyltransferase [K11718; EC 2.4.1.-]
- L201_006592 (91097261): ataxin-3 [K11863; EC 3.4.22.-]
- L201_000024 (91090696): translocation protein SEC62 [K12275]
- L201_001733 (91092405): dolichyl-diphosphooligosaccharide---protein glycosyltransferase subunit 1 (ribophorin I) [K12666]
- L201_001040 (91091712): dolichyl-diphosphooligosaccharide---protein glycosyltransferase subunit 2 (ribophorin II) [K12667]
- L201_005100 (91095770): dolichyl-diphosphooligosaccharide---protein glycosyltransferase subunit DAD1/OST2 [K12668]
- L201_004653 (91095323): dolichyl-diphosphooligosaccharide---protein glycosyltransferase subunit 3/6 [K12669]
- L201_000848 (91091520): dolichyl-diphosphooligosaccharide---protein glycosyltransferase subunit DDOST/WBP1 [K12670]
- L201_004216 (91094886): translocon-associated protein subunit alpha [K13249]
- L201_001550 (91092222): transitional endoplasmic reticulum ATPase [K13525]
- L201_003549 (91094219): ubiquitin thioesterase OTU1 [K13719; EC 3.1.2.-]
- L201_001548 (91092220): Derlin-2/3 [K13989]
- L201_003315 (91093985): Derlin-2/3 [K13989]
- L201_002488 (91093160): protein disulfide-isomerase [K13996; EC 5.3.4.1]
- L201_000622 (91091294): prolactin regulatory element-binding protein [K14003]
- L201_006802 (91097471): protein transport protein SEC13 [K14004]
- L201_001528 (91092200): protein transport protein SEC31 [K14005]
- L201_000050 (91090722): protein transport protein SEC23 [K14006]
- L201_000081 (91090753): protein transport protein SEC24 [K14007]
- L201_007466 (91098134): protein transport protein SEC24 [K14007]
- L201_003466 (91094136): B-cell receptor-associated protein 31 [K14009]
- L201_006335 (91097004): UBX domain-containing protein 1 [K14012]
- L201_001178 (91091850): nuclear protein localization protein 4 [K14015]
- L201_007602 (91098270): ubiquitin fusion degradation protein 1 [K14016]
- L201_003926 (91094596): phospholipase A-2-activating protein [K14018]
- L201_006288 (91096957): phospholipase A-2-activating protein [K14018]
- L201_002404 (91093076): coupling of ubiquitin conjugation to ER degradation protein 1 [K14022]
- L201_001960 (91092632): SEL1 protein [K14026]
- L201_005800 (91096470): endoplasmic reticulum Man9GlcNAc2 1,2-alpha-mannosidase [K23741; EC 3.2.1.209]
- L201_003983 (91094653): UBX domain-containing protein 1/4 [K24348]

This pathway is Protein processing in endoplasmic reticulum - Kwoniella dendrophila.
KEGG pathway kep04141
Class: Genetic Information Processing > Folding, sorting and degradation
